Lipid metabolism > glycerolipid biosynthesis > phosphatidylcholine > phospho-base N-methyltransferase
Trifolium pratense, MapMan bin assignment (PLAZA 5.0)

Identifier: 5.2.5.1
Parent bin: Lipid metabolism > glycerolipid biosynthesis > phosphatidylcholine

Genes assigned to this bin (3):
- TPR.G1459
- TPR.G20547
- TPR.G8622
